Organism: Salvia bowleyana
Source: MapMan bin assignment (PLAZA 5.0)

Genes assigned to this bin (4):
SalBow2G1400 SalBow7G1707 SalBow8G4030 SalBow8G4576

MapMan bin: Cell cycle organisation > cytokinesis > cell-plate formation > SNARE cell-plate vesicle fusion complex > R-SNARE component VAMP721/VAMP722
Identifier: 13.4.2.3.4
Parent bin: Cell cycle organisation > cytokinesis > cell-plate formation > SNARE cell-plate vesicle fusion complex
